L-histidine biosynthesis in Shewanella piezotolerans WP3

Class: Amino-acid biosynthesis. Proteins placed by automatic annotation (unreviewed entries).

Sub-pathway: L-histidine from 5-phospho-alpha-D-ribose 1-diphosphate
Step 3 of 9: phosphoribosyl-AMP cyclohydrolase (EC 3.5.4.19); phosphoribosyl-ATP diphosphatase (EC 3.6.1.31). Genes: hisI (swp_3009, B8CR55)
  1-(5-phospho-beta-D-ribosyl)-5'-AMP + H2O = 1-(5-phospho-beta-D-ribosyl)-5-[(5-phospho-beta-D-ribosylamino)methylideneamino]imidazole-4-carboxamide [RHEA:20049]
  1-(5-phospho-beta-D-ribosyl)-ATP + H2O = 1-(5-phospho-beta-D-ribosyl)-5'-AMP + diphosphate + H(+) [RHEA:22828]
Step 5 of 9: imidazole glycerol-phosphate synthase (EC 4.3.2.10); glutaminase (EC 3.5.1.2). Genes: hisH (swp_3006, B8CR52)
  5-[(5-phospho-1-deoxy-D-ribulos-1-ylimino)methylamino]-1-(5-phospho-beta-D-ribosyl)imidazole-4-carboxamide + L-glutamine = D-erythro-1-(imidazol-4-yl)glycerol 3-phosphate + 5-amino-1-(5-phospho-beta-D-ribosyl)imidazole-4-carboxamide + L-glutamate + H(+) [RHEA:24793]
  L-glutamine + H2O = L-glutamate + NH4(+) [RHEA:15889]
Step 6 of 9: imidazoleglycerol-phosphate dehydratase (EC 4.2.1.19); histidinol-phosphatase (EC 3.1.3.15). Genes: hisB (swp_3005, B8CR51)
  D-erythro-1-(imidazol-4-yl)glycerol 3-phosphate = 3-(imidazol-4-yl)-2-oxopropyl phosphate + H2O [RHEA:11040]
  L-histidinol phosphate + H2O = L-histidinol + phosphate [RHEA:14465]
Step 7 of 9: histidinol-phosphate transaminase (EC 2.6.1.9). Genes: hisC (swp_3004, B8CR50)
  L-histidinol phosphate + 2-oxoglutarate = 3-(imidazol-4-yl)-2-oxopropyl phosphate + L-glutamate [RHEA:23744]
Step 9 of 9: histidinol dehydrogenase (EC 1.1.1.23). Genes: hisD (swp_3003, B8CR49)
  L-histidinol + 2 NAD(+) + H2O = L-histidine + 2 NADH + 3 H(+) [RHEA:20641]
